Propanoate degradation in Halomonas alimentaria

Class: Organic acid metabolism. Proteins placed by automatic annotation (unreviewed entries).

Member: aconitate hydratase (EC 4.2.1.3); 2-methylcitrate dehydratase (EC 4.2.1.79). Genes: GRB96_07360 (A0A7X5AQA0)
  citrate = D-threo-isocitrate [RHEA:10336]
  (2S,3S)-2-methylcitrate = 2-methyl-cis-aconitate + H2O [RHEA:17725]
Member: aconitate hydratase (EC 4.2.1.3); 2-methylisocitrate dehydratase (EC 4.2.1.99). Genes: acnB (GRB96_09635, A0A7X4W5C5)
  citrate = D-threo-isocitrate [RHEA:10336]
  (2S,3R)-3-hydroxybutane-1,2,3-tricarboxylate = 2-methyl-cis-aconitate + H2O [RHEA:17941]
Member: methylisocitrate lyase (EC 4.1.3.30). Genes: prpB (GRB96_07340, A0A7X4W4G6)
  (2S,3R)-3-hydroxybutane-1,2,3-tricarboxylate = pyruvate + succinate [RHEA:16809]
